CDP-diacylglycerol biosynthesis in Pseudoxanthomonas suwonensis

Class: Phospholipid metabolism. Proteins placed by automatic annotation (unreviewed entries).

Sub-pathway: CDP-diacylglycerol from sn-glycerol 3-phosphate
Step 1 of 3: glycerol-3-phosphate 1-O-acyltransferase (EC 2.3.1.15). Genes: plsB (WQ53_08880, A0A0E3UNC9)
  sn-glycerol 3-phosphate + an acyl-CoA = a 1-acyl-sn-glycero-3-phosphate + CoA [RHEA:15325]
Step 3 of 3: phosphatidate cytidylyltransferase (EC 2.7.7.41). Genes: WQ53_12760 (A0A0E3Z2N4)
  a 1,2-diacyl-sn-glycero-3-phosphate + CTP + H(+) = a CDP-1,2-diacyl-sn-glycerol + diphosphate [RHEA:16229]
